EMBL GEMs Rhizobium rhizogenes NBRC 13257: Fatty acid synthesis
Organism: Rhizobium rhizogenes NBRC 13257
3 reactions and 2 genes.
The model file names no subsystems; reactions are grouped by the subsystem or pathway that their identifiers have in BiGG, VMH, KEGG or MetaCyc, so a group may be only a fragment of its pathway.

1. B-ketoacyl synthetase (octadecanoate), EC 2.3.1.41
   Acetyl-CoA + 23 H+ + 8 Malonyl-CoA + 16 Nicotinamide adenine dinucleotide phosphate - reduced => 8 CO2 + 9 Coenzyme A + 7 H2O + 16 Nicotinamide adenine dinucleotide phosphate + Octadecanoate (n-C18:0)  (cytosol)
   Genes: WP_034520346.1 and WP_042475513.1

2. B-ketoacyl synthetase (n-C18:1)
   Acetyl-CoA + 22 H+ + 8 Malonyl-CoA + 15 Nicotinamide adenine dinucleotide phosphate - reduced => 8 CO2 + 9 Coenzyme A + 7 H2O + 15 Nicotinamide adenine dinucleotide phosphate + Octadecenoate (n-C18:1)  (cytosol)
   Genes: WP_034520346.1 and WP_042475513.1

3. B-ketoacyl synthetase (n-C16:1)
   Acetyl-CoA + 19 H+ + 7 Malonyl-CoA + 13 Nicotinamide adenine dinucleotide phosphate - reduced => 7 CO2 + 8 Coenzyme A + 6 H2O + Hexadecenoate (n-C16:1) + 13 Nicotinamide adenine dinucleotide phosphate  (cytosol)
   Genes: WP_034520346.1 and WP_042475513.1

Genes: WP_034520346.1, WP_042475513.1